Phosphatidylinositol phosphate biosynthesis in Mycobacterium europaeum

Class: Phospholipid metabolism. Proteins placed by automatic annotation (unreviewed entries).

Member. Genes: pgsA1 (BN000_05490, A0A0U1DSV3)
  a CDP-1,2-diacyl-sn-glycerol + 1D-myo-inositol 3-phosphate = a 1,2-diacyl-sn-glycero-3-phospho-(1D-myo-inositol-3-phosphate) + CMP + H(+) [RHEA:60504]
  1,2-di-(9Z-octadecenoyl)-sn-glycero-3-cytidine-5'-diphosphate + 1D-myo-inositol 3-phosphate = 1,2-di-(9Z-octadecenoyl)-sn-glycero-3-phospho-(1D-myo-inositol-3-phosphate) + CMP + H(+) [RHEA:61216]
